# Butanoate metabolism - Microcystis ichthyoblabe
KEGG pathway micd00650
Organism: Microcystis ichthyoblabe (Prokaryotes > Bacteria > Cyanobacteriota > Microcystis)
Derived from the reference map by orthology, which does not show that the pathway is active here.
Only part of this genome's gene assignments is listed here.
Class: Metabolism > Carbohydrate metabolism

[Reactions]
  Acetyl-CoA <=> Acetoacetyl-CoA. 2 Acetyl-CoA <=> CoA + Acetoacetyl-CoA (R00238, EC 2.3.1.9). Catalysed by acetyl-CoA C-acetyltransferase: phaA (ACQY1Y_18360).
  Pyruvate => (S)-2-Acetolactate. (S)-2-Acetolactate + CO2 <=> 2 Pyruvate (R00226, EC 2.2.1.6). Catalysed by acetolactate synthase I/III small subunit: ilvN (ACQY1Y_13450).
  Pyruvate => Acetyl-CoA. 2 Reduced ferredoxin + Acetyl-CoA + CO2 + 2 H+ <=> 2 Oxidized ferredoxin + Pyruvate + CoA (R01196, EC 1.2.7.1). Catalysed by pyruvate-ferredoxin/flavodoxin oxidoreductase: nifJ (ACQY1Y_02900).
  Butanal => Butanoyl-CoA. Butanal + CoA + NAD+ <=> Butanoyl-CoA + NADH + H+ (R01172, EC 1.2.1.10). Catalysed by acetaldehyde dehydrogenase / alcohol dehydrogenase: adhE (ACQY1Y_21140).
